Organism: Grimontia indica. Proteins placed by automatic annotation (unreviewed entries).

Sub-pathway: ppGpp from GDP
Step 1 of 1: guanosine-3',5'-bis(diphosphate) 3'-diphosphatase (EC 3.1.7.2). Genes: D515_01658 (R1IM12)
  guanosine 3',5'-bis(diphosphate) + H2O = GDP + diphosphate + H(+) [RHEA:14253]

Sub-pathway: ppGpp from GTP
Step 2 of 2: guanosine-5'-triphosphate,3'-diphosphate diphosphatase (EC 3.6.1.40). Genes: gppA (D515_01729, R1IM96)
  guanosine 3'-diphosphate 5'-triphosphate + H2O = guanosine 3',5'-bis(diphosphate) + phosphate + H(+) [RHEA:13073]

Pathway: ppGpp biosynthesis (purine metabolism) in Grimontia indica.
